EMBL GEMs Novosphingobium resinovorum SA1: Lysine metabolism
Organism: Novosphingobium resinovorum SA1
7 reactions and 5 genes.
The model file names no subsystems; reactions are grouped by the subsystem or pathway that their identifiers have in BiGG, VMH, KEGG or MetaCyc, so a group may be only a fragment of its pathway.

1. D Lysine2 oxoglutarate aminotransferase
   2-Oxoglutarate + D-Lysine <=> D-Glutamate + 6-Amino-2-oxohexanoate  (cytosol)

2. D Lysinepyruvate aminotransferase
   Pyruvate + D-Lysine <=> D-Alanine + 6-Amino-2-oxohexanoate  (cytosol)

3. Lysine oxygenase, EC 1.13.12.2
   L-Lysine + O2 => CO2 + H+ + H2O + 5-Aminopentanamide  (cytosol)

4. APENTAMAH, EC 3.5.1.30
   H2O + 5-Aminopentanamide => 5-Aminopentanoate + Ammonia  (cytosol)
   Genes: BES08_RS32445 [WP_081799055_1]

5. 5-aminopentanoate:2-oxoglutarate aminotransferase, EC 2.6.1.48
   2-Oxoglutarate + 5-Aminopentanoate <=> L-Glutamate + 5-Oxopentanoate  (cytosol)

6. Glutarate-semialdehyde:NAD+ oxidoreductase, EC 1.2.1.20
   H2O + Nicotinamide adenine dinucleotide + 5-Oxopentanoate => 2 H+ + Nicotinamide adenine dinucleotide - reduced + Glutarate  (cytosol)
   Genes: BES08_RS02355 [WP_008830881_1] or BES08_RS26050 [WP_036530022_1] or BES08_RS12425 [WP_069708478_1]

7. Glutaryl-CoA synthetase, EC 6.2.1.6
   ATP + Coenzyme A + Glutarate => ADP + Phosphate + Glutaryl-CoA  (cytosol)
   Genes: sucD [WP_008832364_1]